Organism: Marchantia polymorpha
Source: MapMan bin assignment (MapMan store resource 538)

Genes assigned to this bin (1):
- mapoly0061s0120

MapMan bin: Protein translocation > nucleus > nuclear pore complex (NPC) > transmembrane ring > nucleoporin (NDC1)
Identifier: 23.5.1.4.2
Parent bin: Protein translocation > nucleus > nuclear pore complex (NPC) > transmembrane ring
